MapMan bin: Carbohydrate metabolism > oxidative pentose phosphate pathway > non-oxidative phase > transaldolase
Species: Tripterygium wilfordii
Database: MapMan bin assignment (PLAZA 5.0)
Identifier: 3.9.2.4
Parent bin: Carbohydrate metabolism > oxidative pentose phosphate pathway > non-oxidative phase

Genes assigned to this bin (2):
- TWI18G0725
- TWI36G1422
